Organism: Gaeumannomyces tritici R3-111a-1. Proteins placed by automatic annotation (unreviewed entries).

Member: tRNA (guanine(46)-N(7))-methyltransferase (EC 2.1.1.33). Genes: 20340625 (J3NFX3)
  guanosine(46) in tRNA + S-adenosyl-L-methionine = N(7)-methylguanosine(46) in tRNA + S-adenosyl-L-homocysteine [RHEA:42708]
Other members. Genes: 20344146 (J3NQY3)

Pathway: N(7)-methylguanine-tRNA biosynthesis (trna modification) in Gaeumannomyces tritici R3-111a-1.
